Coenzyme F0 biosynthesis in Pseudonocardia hydrocarbonoxydans

Class: Cofactor biosynthesis. Proteins placed by automatic annotation (unreviewed entries).

Member: 5-amino-6-(D-ribitylamino)uracil--L-tyrosine 4-hydroxyphenyl transferase (EC 2.5.1.147); 7,8-didemethyl-8-hydroxy-5-deazariboflavin synthase (EC 4.3.1.32). Genes: fbiC (PHY01_27210, A0A4Y3WPJ8)
  5-amino-6-(D-ribitylamino)uracil + L-tyrosine + S-adenosyl-L-methionine = 5-amino-5-(4-hydroxybenzyl)-6-(D-ribitylimino)-5,6-dihydrouracil + 2-iminoacetate + 5'-deoxyadenosine + L-methionine + H(+) [RHEA:55200]
  5-amino-5-(4-hydroxybenzyl)-6-(D-ribitylimino)-5,6-dihydrouracil + S-adenosyl-L-methionine = 7,8-didemethyl-8-hydroxy-5-deazariboflavin + 5'-deoxyadenosine + L-methionine + NH4(+) + H(+) [RHEA:55204]
